Protein biosynthesis > ribosome biogenesis > large ribosomal subunit (LSU) > LSU processome > 60S ribosomal subunit cytoplasmic maturation > ribosome assembly factor (eIF6)
Magnolia biondii, MapMan bin assignment (PLAZA 5.0)

Identifier: 17.1.2.2.3.8
Parent bin: Protein biosynthesis > ribosome biogenesis > large ribosomal subunit (LSU) > LSU processome > 60S ribosomal subunit cytoplasmic maturation

Genes assigned to this bin (1):
- MBI19_g04351_MAGBIO
